7-cyano-7-deazaguanine biosynthesis in Parazoarcus communis

Class: Purine metabolism. Proteins placed by automatic annotation (unreviewed entries).

Member: 6-carboxytetrahydropterin synthase (EC 4.1.2.50). Genes: CEW83_07540 (A0A2U8H6C4), queD (CEW83_08875, A0A2U8H7P0)
  7,8-dihydroneopterin 3'-triphosphate + H2O = 6-carboxy-5,6,7,8-tetrahydropterin + triphosphate + acetaldehyde + 2 H(+) [RHEA:27966]
Member: 7-carboxy-7-deazaguanine synthase (EC 4.3.99.3). Genes: queE (CEW83_18085, A0A2U8GT59)
  6-carboxy-5,6,7,8-tetrahydropterin + H(+) = 7-carboxy-7-carbaguanine + NH4(+) [RHEA:27974]
Member: 7-cyano-7-deazaguanine synthase (EC 6.3.4.20). Genes: queC (CEW83_18080, A0A2U8GTW0)
  7-carboxy-7-carbaguanine + NH4(+) + 2 ATP = 7-cyano-7-carbaguanine + 2 AMP + 2 diphosphate + 2 H(+) [RHEA:27982]
